Organism: Methanocella paludicola SANAE. Proteins placed by automatic annotation (unreviewed entries).

Member: pyruvate, water dikinase (EC 2.7.9.2). Genes: ppsA-1 (MCP_0398, D1YVJ8), ppsA-2 (MCP_1266, D1YY16)
  pyruvate + ATP + H2O = phosphoenolpyruvate + AMP + phosphate + 2 H(+) [RHEA:11364]
Member: triose-phosphate isomerase (EC 5.3.1.1). Genes: tpiA (MCP_2902, D1Z2Q2)
  D-glyceraldehyde 3-phosphate = dihydroxyacetone phosphate [RHEA:18585]

Pathway: gluconeogenesis (carbohydrate biosynthesis) in Methanocella paludicola SANAE.
